# FRMD1
Organism: Homo sapiens
Evidence: text mining, prediction, high-throughput screens or automatic expansion of pathway diagrams; not curated as such by hand
Identifier: Q8N878
Protein name: FERM domain-containing protein 1

Text-mined or predicted regulation:
Transcription factors without a cited paper, each regulates transcription of FRMD1: ASCL1, HSF1, NR2F1, PRDM14 [ReMap, DoRothEA confidence D]; CEBPA, CTCF, E2F4, EGR1, GATA2, GATA3, HNF4A, SOX2 [PAZAR, DoRothEA confidence D]; MYC [ENCODE-proximal]; ZNF263 [PAZAR, ReMap, DoRothEA confidence B]

Intercellular roles and location: intracellular, intracellular intercellular related